MapMan bin: Chromatin organisation > post-translational histone modification > PRC1 bifunctional histone ubiquitination and methylation reader complex > associated factors > methylation reader (Alfin)
Species: Oryza brachyantha
Database: MapMan bin assignment (PLAZA 5.0)
Identifier: 12.3.6.2.2
Parent bin: Chromatin organisation > post-translational histone modification > PRC1 bifunctional histone ubiquitination and methylation reader complex > associated factors

Genes assigned to this bin (10):
LOC102721805, OB05G24700, OB04G21120, LOC102721176, OB01G13750, LOC102713594, OB07G27390, LOC102702938, LOC102707946, LOC102708749
